# Protein biosynthesis > mRNA quality control > Exon Junction complex (EJC) > peripheral components > component SRm160

Organism: Tarenaya hassleriana
Source: MapMan bin assignment (PLAZA 5.0)

Genes assigned to this bin (1):
- THA.LOC104800686

Identifier: 17.3.1.2.2
Parent bin: Protein biosynthesis > mRNA quality control > Exon Junction complex (EJC) > peripheral components
